A KEGG organism pathway
Organism: Erwinia persicina (Prokaryotes > Bacteria > Enterobacteria > Erwinia)
Projected from a reference pathway through KEGG orthologs, so not all of it need apply to this organism.

[Reaction sequence 1]
1) D-Fructose 6-phosphate <=> D-Mannose 6-phosphate. D-Mannose 6-phosphate <=> D-Fructose 6-phosphate (R00772, EC 5.3.1.8). Catalysed by mannose-6-phosphate isomerase: CI789_08635.
2) D-Mannose 6-phosphate <=> D-Mannose 1-phosphate (R01818, EC 5.4.2.8). Catalysed by phosphomannomutase: CI789_04130.
3) D-Mannose 1-phosphate => GDP-mannose. GTP + D-Mannose 1-phosphate <=> Diphosphate + GDP-mannose (R00885, EC 2.7.7.13). Catalysed by mannose-1-phosphate guanylyltransferase: CI789_04125.

[Further reactions]
D-Fructose => D-Fructose 6-phosphate. ATP + D-Fructose <=> ADP + D-Fructose 6-phosphate (R00760, EC 2.7.1.4). Catalysed by fructokinase: CI789_09385, CI789_13790.
D-Fructose 6-phosphate => D-Fructose 1,6-bisphosphate. ATP + D-Fructose 6-phosphate <=> ADP + D-Fructose 1,6-bisphosphate (R00756, EC 2.7.1.11). Catalysed by 6-phosphofructokinase 1: pfkA (CI789_18125).
D-Fructose 1,6-bisphosphate => D-Fructose 6-phosphate. D-Fructose 1,6-bisphosphate + H2O <=> D-Fructose 6-phosphate + Orthophosphate (R00762, EC 3.1.3.11). Catalysed by fructose-1,6-bisphosphatase II: glpX (CI789_18030); fructose-1,6-bisphosphatase I: CI789_15975.
D-Fructose 1,6-bisphosphate <=> D-Glyceraldehyde 3-phosphate. D-Fructose 1,6-bisphosphate <=> Glycerone phosphate + D-Glyceraldehyde 3-phosphate (R01068, EC 4.1.2.13). Catalysed by fructose-bisphosphate aldolase, class II: CI789_21800, CI789_21805, CI789_00060; fructose-bisphosphate aldolase, class I: CI789_03875.
D-Glyceraldehyde 3-phosphate <=> Glycerone phosphate (R01015, EC 5.3.1.1). Catalysed by triosephosphate isomerase (TIM): CI789_18060.
D-Fructose 1-phosphate <=> Glycerone phosphate + D-Glyceraldehyde (R02568, EC 4.1.2.13). Catalysed by fructose-bisphosphate aldolase, class II: CI789_21800, CI789_21805, CI789_00060; fructose-bisphosphate aldolase, class I: CI789_03875.
D-Fructose 1-phosphate => D-Fructose 1,6-bisphosphate. ATP + D-Fructose 1-phosphate <=> ADP + D-Fructose 1,6-bisphosphate (R13203, EC 2.7.1.56). Catalysed by 1-phosphofructokinase: CI789_03680.
D-Fructose => D-Fructose 1-phosphate. Protein N(pi)-phospho-L-histidine + D-Fructose <=> Protein histidine + D-Fructose 1-phosphate (R03232, EC 2.7.1.202). Catalysed by fructose PTS system EIIA component: CI789_21820; fructose PTS system EIIB component: CI789_21815; fructose PTS system EIIBC or EIIC component: CI789_21810, CI789_03685, CI789_08455.
D-Mannose => D-Mannose 6-phosphate. Protein N(pi)-phospho-L-histidine + D-Mannose <=> Protein histidine + D-Mannose 6-phosphate (R02630, EC 2.7.1.191). Catalysed by mannose PTS system EIIAB component: CI789_06890; mannose PTS system EIIC component: CI789_06885; mannose PTS system EIID component: CI789_06880.
2-(alpha-D-Mannosyl)-3-phosphoglycerate => 2-O-(alpha-D-Mannosyl)-D-glycerate. 2-(alpha-D-Mannosyl)-3-phosphoglycerate + H2O <=> 2-O-(alpha-D-Mannosyl)-D-glycerate + Orthophosphate (R05790, EC 3.1.3.70). Catalysed by mannosyl-3-phosphoglycerate phosphatase: CI789_10215.
L-Rhamnose <=> L-Rhamnulose (R02437, EC 5.3.1.14). Catalysed by L-rhamnose isomerase: CI789_07665.
L-Rhamnulose => L-Rhamnulose 1-phosphate. ATP + L-Rhamnulose <=> ADP + L-Rhamnulose 1-phosphate (R03014, EC 2.7.1.5). Catalysed by rhamnulokinase: CI789_07660.
L-Rhamnulose 1-phosphate => (S)-Lactaldehyde + Glycerone phosphate. L-Rhamnulose 1-phosphate <=> Glycerone phosphate + (S)-Lactaldehyde (R02263, EC 4.1.2.19). Catalysed by rhamnulose-1-phosphate aldolase: rhaD (CI789_07670).
alpha-D-Glucose <=> D-Fructose (R00878, EC 5.3.1.5). Catalysed by xylose isomerase: CI789_04320.
D-Sorbitol => Sorbitol 6-phosphate. Protein N(pi)-phospho-L-histidine + D-Sorbitol <=> Protein histidine + Sorbitol 6-phosphate (R05820, EC 2.7.1.198). Catalysed by glucitol/sorbitol PTS system EIIA component: CI789_10650; glucitol/sorbitol PTS system EIIB component: srlE (CI789_10645); glucitol/sorbitol PTS system EIIC component: srlA (CI789_10640).
Sorbitol 6-phosphate <=> D-Fructose 6-phosphate. Sorbitol 6-phosphate + NAD+ <=> D-Fructose 6-phosphate + NADH + H+ (R07133, EC 1.1.1.140). Catalysed by sorbitol-6-phosphate 2-dehydrogenase: CI789_10655.
D-Allose => D-Allose 6-phosphate. ATP + D-Allose <=> ADP + D-Allose 6-phosphate (R03576, EC 2.7.1.55). Catalysed by allose kinase: CI789_01800.
D-Allose 6-phosphate <=> D-Allulose 6-phosphate (R09030, EC 5.3.1.6). Catalysed by ribose 5-phosphate isomerase B: rpiB (CI789_01875).
D-Allulose 6-phosphate <=> D-Fructose 6-phosphate (R09031, EC 5.1.3.-). Catalysed by D-allulose-6-phosphate 3-epimerase: CI789_01805.
D-Mannitol 1-phosphate <=> Mannitol. D-Mannitol 1-phosphate + H2O <=> Mannitol + Orthophosphate (R02167, EC 3.1.3.22). Catalysed by mannitol-1-/sugar-/sorbitol-6-phosphatase: CI789_03275; mannitol-1-/sugar-/sorbitol-6-/2-deoxyglucose-6-phosphatase: CI789_09170.
Mannitol => D-Mannitol 1-phosphate. Protein N(pi)-phospho-L-histidine + Mannitol <=> Protein histidine + D-Mannitol 1-phosphate (R02704, EC 2.7.1.197). Catalysed by mannitol PTS system EIICBA or EIICB component: CI789_19055.

The pathway described above: Fructose and mannose metabolism - Erwinia persicina
KEGG pathway epe00051
Class: Metabolism > Carbohydrate metabolism

[Modules complete in this genome]
GDP-Man biosynthesis, Fru-6P => GDP-Man (M01000)
